Protoporphyrin-IX biosynthesis in Ferrimonas aestuarii

Class: Porphyrin-containing compound metabolism. Proteins placed by automatic annotation (unreviewed entries).

Sub-pathway: 5-aminolevulinate from L-glutamyl-tRNA(Glu)
Step 1 of 2: glutamyl-tRNA reductase (EC 1.2.1.70). Genes: hemA (FCL42_11610, A0A4U1BN55)
  (S)-4-amino-5-oxopentanoate + tRNA(Glu) + NADP(+) = L-glutamyl-tRNA(Glu) + NADPH + H(+) [RHEA:12344]
Step 2 of 2: glutamate-1-semialdehyde 2,1-aminomutase (EC 5.4.3.8). Genes: hemL (FCL42_11550, A0A4U1BS92)
  (S)-4-amino-5-oxopentanoate = 5-aminolevulinate [RHEA:14265]

Sub-pathway: coproporphyrinogen-III from 5-aminolevulinate
Step 1 of 4: porphobilinogen synthase (EC 4.2.1.24). Genes: hemB (FCL42_07730, A0A4U1BQ39)
  2 5-aminolevulinate = porphobilinogen + 2 H2O + H(+) [RHEA:24064]
Step 2 of 4: hydroxymethylbilane synthase (EC 2.5.1.61). Genes: hemC (FCL42_08060, A0A4U1BRU9)
  4 porphobilinogen + H2O = hydroxymethylbilane + 4 NH4(+) [RHEA:13185]
Step 3 of 4: uroporphyrinogen-III synthase (EC 4.2.1.75). Genes: FCL42_08055 (A0A4U1BPM1)
  hydroxymethylbilane = uroporphyrinogen III + H2O [RHEA:18965]
Step 4 of 4: uroporphyrinogen decarboxylase (EC 4.1.1.37). Genes: hemE (FCL42_14055, A0A4U1BQN7)
  uroporphyrinogen III + 4 H(+) = coproporphyrinogen III + 4 CO2 [RHEA:19865]

Sub-pathway: protoporphyrinogen-IX from coproporphyrinogen-III (AdoMet route)
Step 1 of 1: coproporphyrinogen dehydrogenase (EC 1.3.98.3). Genes: hemN (FCL42_08250, A0A4U1BP68)
  coproporphyrinogen III + 2 S-adenosyl-L-methionine = protoporphyrinogen IX + 2 5'-deoxyadenosine + 2 L-methionine + 2 CO2 [RHEA:15425]

Sub-pathway: protoporphyrinogen-IX from coproporphyrinogen-III (O2 route)
Step 1 of 1: coproporphyrinogen oxidase (EC 1.3.3.3). Genes: hemF (FCL42_17040, A0A4U1BM48)
  coproporphyrinogen III + O2 + 2 H(+) = protoporphyrinogen IX + 2 CO2 + 2 H2O [RHEA:18257]

Sub-pathway: protoporphyrin-IX from protoporphyrinogen-IX
Step 1 of 1: protoporphyrinogen IX dehydrogenase (quinone) (EC 1.3.5.3). Genes: hemG (FCL42_03635, A0A4V6WMT8)
  protoporphyrinogen IX + 3 a menaquinone = protoporphyrin IX + 3 a menaquinol [RHEA:27409]
  protoporphyrinogen IX + 3 a ubiquinone = protoporphyrin IX + 3 a ubiquinol [RHEA:63936]
  protoporphyrinogen IX + 3 a quinone = protoporphyrin IX + 3 a quinol [RHEA:65032]
Step 1 of 1: protoporphyrinogen IX dehydrogenase (quinone) (EC 1.3.5.3). Genes: hemG (FCL42_16980, A0A4U1BKC3)
  protoporphyrinogen IX + 3 a ubiquinone = protoporphyrin IX + 3 a ubiquinol [RHEA:63936]
  protoporphyrinogen IX + 3 a menaquinone = protoporphyrin IX + 3 a menaquinol [RHEA:27409]
  protoporphyrinogen IX + 3 a quinone = protoporphyrin IX + 3 a quinol [RHEA:65032]
Step 1 of 1: protoporphyrinogen IX dehydrogenase (quinone) (EC 1.3.5.3). Genes: hemG (FCL42_16970, A0A4U1BKX2)
  protoporphyrinogen IX + 3 a quinone = protoporphyrin IX + 3 a quinol [RHEA:65032]
  protoporphyrinogen IX + 3 a menaquinone = protoporphyrin IX + 3 a menaquinol [RHEA:27409]
  protoporphyrinogen IX + 3 a ubiquinone = protoporphyrin IX + 3 a ubiquinol [RHEA:63936]
